Zymosterol biosynthesis in Etheostoma spectabile

Class: Steroid biosynthesis. Proteins placed by automatic annotation (unreviewed entries).

Sub-pathway: zymosterol from lanosterol
Step 5 of 6: 3beta-hydroxysteroid 3-dehydrogenase (EC 1.1.1.270); 17beta-estradiol 17-dehydrogenase (EC 1.1.1.62); 3beta-(or 20alpha)-hydroxysteroid dehydrogenase (EC 1.1.1.210). Genes: FQN60_016227 (A0A5J5D481)
  a 3beta-hydroxysteroid + NADP(+) = a 3-oxosteroid + NADPH + H(+) [RHEA:34787]
  3-dehydro-4alpha-methylzymosterol + NADPH + H(+) = 4alpha-methylzymosterol + NADP(+) [RHEA:36379]
  zymosterone + NADPH + H(+) = zymosterol + NADP(+) [RHEA:33459]
  17beta-estradiol + NADP(+) = estrone + NADPH + H(+) [RHEA:24616]
  5alpha-cholest-8-en-3-one + NADPH + H(+) = 5alpha-cholest-8-en-3beta-ol + NADP(+) [RHEA:46852]
  4alpha-methyl-5alpha-cholest-7-en-3beta-ol + NADP(+) = 4alpha-methyl-5alpha-cholest-7-en-3-one + NADPH + H(+) [RHEA:18409]
  4alpha-methyl-5alpha-cholest-8-en-3-one + NADPH + H(+) = 4alpha-methyl-5alpha-cholest-8-en-3beta-ol + NADP(+) [RHEA:46832]
  5alpha-androstane-3beta,17beta-diol + NADP(+) = 17beta-hydroxy-5alpha-androstan-3-one + NADPH + H(+) [RHEA:16297]
